Path2Models BMID000000141691: Phenylalanine, tyrosine and tryptophan biosynthesis
Organism: Rickettsia peacockii (strain Rustic)
7 reactions and 1 gene.
The model assigns no subsystems; reactions are grouped by the KEGG pathway of their KEGG reaction, so a group may be only a fragment of its pathway. Arrows are two-way because the pipeline did not curate directions.

reaction | equation | compartment | EC | gene rule | PMID
MNXR32524_i: L-tyrosine:2-oxoglutarate aminotransferase | 2-oxoglutarate + L-tyrosine zwitterion ⇌ 3-(4-hydroxyphenyl)pyruvate + L-glutamate | intracellular | 2.6.1.1, 2.6.1.5, 2.6.1.57, 2.6.1.9 | RPR_02700 | -
MNXR14134_i: L-Tyrosine:oxygen oxidoreductase (deaminating) | H(+) + H2O + dioxygen + L-tyrosine zwitterion ⇌ H(+) + NH4(+) + 3-(4-hydroxyphenyl)pyruvate + hydrogen peroxide | intracellular | 1.4.3.2 | RPR_02700 | -
MNXR18726_i: L-tyrosine:pyruvate aminotransferase | pyruvate + L-tyrosine zwitterion ⇌ 3-(4-hydroxyphenyl)pyruvate + L-alanine zwitterion | intracellular | 2.6.1.58 | RPR_02700 | -
MNXR8072_i: L-phenylalanine:pyruvate aminotransferase | pyruvate + L-phenylalanine ⇌ keto-phenylpyruvate + L-alanine zwitterion | intracellular | 2.6.1.58 | RPR_02700 | -
MNXR32168_i: L-Phenylalanine:2-oxoglutarate aminotransferase | 2-oxoglutarate + L-phenylalanine ⇌ keto-phenylpyruvate + L-glutamate | intracellular | 2.6.1.1, 2.6.1.24, 2.6.1.42, 2.6.1.5, 2.6.1.57, 2.6.1.58, 2.6.1.60, 2.6.1.7, 2.6.1.9 | RPR_02700 | -
MNXR7121_i: L-phenylalanine:NAD+ oxidoreductase (deaminating) | H2O + NAD(+) + L-phenylalanine ⇌ H(+) + NADH(2-) + NH4(+) + keto-phenylpyruvate | intracellular | 1.4.1.20, 1.4.1.9 | RPR_02700 | -
MNXR10200_i: L-Phenylalanine:oxygen oxidoreductase (deaminating) | H2O + dioxygen + L-phenylalanine ⇌ NH4(+) + keto-phenylpyruvate + hydrogen peroxide | intracellular | 1.4.3.2 | RPR_02700 | -